Dimethylallyl diphosphate biosynthesis in Erythrobacter insulae

Class: Isoprenoid biosynthesis. Proteins placed by automatic annotation (unreviewed entries).

Sub-pathway: dimethylallyl diphosphate from (2E)-4-hydroxy-3-methylbutenyl diphosphate
Step 1 of 1: 4-hydroxy-3-methylbut-2-enyl diphosphate reductase (EC 1.17.7.4). Genes: ispH (FGU71_01960, A0A547P9E2)
  dimethylallyl diphosphate + 2 oxidized [2Fe-2S]-[ferredoxin] + H2O = (2E)-4-hydroxy-3-methylbut-2-enyl diphosphate + 2 reduced [2Fe-2S]-[ferredoxin] + 2 H(+) [RHEA:24825]
  isopentenyl diphosphate + 2 oxidized [2Fe-2S]-[ferredoxin] + H2O = (2E)-4-hydroxy-3-methylbut-2-enyl diphosphate + 2 reduced [2Fe-2S]-[ferredoxin] + 2 H(+) [RHEA:24488]
